Hydrogen sulfide biosynthesis in Arabidopsis lyrata subsp. lyrata

Class: Sulfur metabolism. Proteins placed by automatic annotation (unreviewed entries).

Sub-pathway: sulfite from sulfate
Step 2 of 3: adenylyl-sulfate kinase (EC 2.7.1.25). Genes: ARALYDRAFT_896410 (D7L1B4), ARALYDRAFT_480365 (D7L2Q0), AKN2 (ARALYDRAFT_912483, D7M974), ARALYDRAFT_496843 (D7MUP7)
  adenosine 5'-phosphosulfate + ATP = 3'-phosphoadenylyl sulfate + ADP + H(+) [RHEA:24152]
